Organism: Imshaugia aleurites. Proteins placed by automatic annotation (unreviewed entries).

Sub-pathway: (S)-3-hydroxy-3-methylglutaryl-CoA from 3-isovaleryl-CoA
Step 2 of 3: methylcrotonoyl-CoA carboxylase (EC 6.4.1.4). Genes: MCCC2 (IMSHALPRED_006705, A0A8H3FI15)
  3-methylbut-2-enoyl-CoA + hydrogencarbonate + ATP = 3-methyl-(2E)-glutaconyl-CoA + ADP + phosphate + H(+) [RHEA:13589]

Pathway: L-leucine degradation (amino-acid degradation) in Imshaugia aleurites.
